Organism: Methylobacterium planeticum. Proteins placed by automatic annotation (unreviewed entries).

Sub-pathway: CO(2) and formate from oxalate
Step 1 of 2: formyl-CoA transferase (EC 2.8.3.16). Genes: frc (F6X51_11385, A0A6N6MPN8), frc (F6X51_16200, A0A6N6MRU5)
  formyl-CoA + oxalate = oxalyl-CoA + formate [RHEA:16545]

Pathway: oxalate degradation (metabolic intermediate degradation) in Methylobacterium planeticum.
